L-arginine biosynthesis in Microbulbifer rhizosphaerae

Class: Amino-acid biosynthesis. Proteins placed by automatic annotation (unreviewed entries).

Sub-pathway: N(2)-acetyl-L-ornithine from L-glutamate
Step 1 of 4: amino-acid N-acetyltransferase (EC 2.3.1.1). Genes: argA (FHS09_002926, A0A7W4Z9V7)
  L-glutamate + acetyl-CoA = N-acetyl-L-glutamate + CoA + H(+) [RHEA:24292]
Step 1 of 4: amino-acid N-acetyltransferase (EC 2.3.1.1); glutamate N-acetyltransferase (EC 2.3.1.35). Genes: argJ (FHS09_000217, A0A7W4W847)
  L-glutamate + acetyl-CoA = N-acetyl-L-glutamate + CoA + H(+) [RHEA:24292]
  N(2)-acetyl-L-ornithine + L-glutamate = N-acetyl-L-glutamate + L-ornithine [RHEA:15349]
Step 2 of 4: acetylglutamate kinase (EC 2.7.2.8). Genes: argB (FHS09_002473, A0A7W4WCB2)
  N-acetyl-L-glutamate + ATP = N-acetyl-L-glutamyl 5-phosphate + ADP [RHEA:14629]
Step 3 of 4: N-acetyl-gamma-glutamyl-phosphate reductase (EC 1.2.1.38). Genes: argC (FHS09_002998, A0A7W4WEF6)
  N-acetyl-L-glutamate 5-semialdehyde + phosphate + NADP(+) = N-acetyl-L-glutamyl 5-phosphate + NADPH + H(+) [RHEA:21588]
Step 4 of 4: acetylornithine transaminase (EC 2.6.1.11). Genes: argD (FHS09_000307, A0A7W4W899)
  N(2)-acetyl-L-ornithine + 2-oxoglutarate = N-acetyl-L-glutamate 5-semialdehyde + L-glutamate [RHEA:18049]

Sub-pathway: carbamoyl phosphate from bicarbonate
Step 1 of 1: carbamoyl-phosphate synthase (glutamine-hydrolyzing) (EC 6.3.5.5). Genes: carA (FHS09_000508, A0A7W4W8K1)
  hydrogencarbonate + L-glutamine + 2 ATP + H2O = carbamoyl phosphate + L-glutamate + 2 ADP + phosphate + 2 H(+) [RHEA:18633]
  L-glutamine + H2O = L-glutamate + NH4(+) [RHEA:15889]
Step 1 of 1: carbamoyl-phosphate synthase (glutamine-hydrolyzing) (EC 6.3.5.5); carbamoyl-phosphate synthase (ammonia) (EC 6.3.4.16). Genes: carB (FHS09_000507, A0A7W4Z8Y3)
  hydrogencarbonate + L-glutamine + 2 ATP + H2O = carbamoyl phosphate + L-glutamate + 2 ADP + phosphate + 2 H(+) [RHEA:18633]
  hydrogencarbonate + NH4(+) + 2 ATP = carbamoyl phosphate + 2 ADP + phosphate + 2 H(+) [RHEA:18029]

Sub-pathway: L-arginine from L-ornithine and carbamoyl phosphate
Step 2 of 3: argininosuccinate synthase (EC 6.3.4.5). Genes: argG (FHS09_003811, A0A7W4WEW7)
  L-citrulline + L-aspartate + ATP = 2-(N(omega)-L-arginino)succinate + AMP + diphosphate + H(+) [RHEA:10932]
Step 3 of 3: argininosuccinate lyase (EC 4.3.2.1). Genes: argH (FHS09_001870, A0A7W4WB80)
  2-(N(omega)-L-arginino)succinate = fumarate + L-arginine [RHEA:24020]
